N-acetylneuraminate metabolism in Calonectris borealis

Class: Amino-sugar metabolism. Proteins placed by automatic annotation (unreviewed entries).

Member: N-acylneuraminate cytidylyltransferase (EC 2.7.7.43). Genes: Cmas (CALBOR_R09816, A0A7L3YCH8)
  an N-acylneuraminate + CTP = a CMP-N-acyl-beta-neuraminate + diphosphate [RHEA:11344]
